Pathway: carrier pathway of mitochondrial protein import
Species: Mus musculus
Database: Rat Genome Database Pathway Ontology annotations
Description: The carrier pathway delivers many of the inner mitochondrial membrane proteins. These proteins are synthesized without a presequence.
Identifier: PW:0002138
Parent terms: is a mitochondrial protein import pathway
Evidence codes: ISO sequence orthology

Genes annotated directly (11):
- Timm10 (translocase of inner mitochondrial membrane 10): ISO PMID:14726512
- Timm10b (translocase of inner mitochondrial membrane 10B): ISO PMID:14726512
- Timm22 (translocase of inner mitochondrial membrane 22): ISO PMID:14726512
- Timm9 (translocase of inner mitochondrial membrane 9): ISO PMID:14726512
- Tomm20 (translocase of outer mitochondrial membrane 20): ISO PMID:25980382
- Tomm22 (translocase of outer mitochondrial membrane 22): ISO PMID:25980382
- Tomm40 (translocase of outer mitochondrial membrane 40): ISO PMID:25980382
- Tomm5 (translocase of outer mitochondrial membrane 5): ISO PMID:25980382
- Tomm6 (translocase of outer mitochondrial membrane 6): ISO PMID:25980382
- Tomm7 (translocase of outer mitochondrial membrane 7): ISO PMID:25980382
- Tomm70a (translocase of outer mitochondrial membrane 70A): ISO PMID:25980382
